Betaine biosynthesis via choline pathway in Micromonospora pattaloongensis

Class: Amine and polyamine biosynthesis. Proteins placed by automatic annotation (unreviewed entries).

Sub-pathway: betaine aldehyde from choline (cytochrome c reductase route)
Step 1 of 1: choline dehydrogenase (EC 1.1.99.1). Genes: SAMN05444365_104118 (A0A1H3NRB1)
  choline + A = betaine aldehyde + AH2 [RHEA:17433]
